Betaine biosynthesis via choline pathway in Alteromonas naphthalenivorans

Class: Amine and polyamine biosynthesis. Proteins placed by automatic annotation (unreviewed entries).

Sub-pathway: betaine aldehyde from choline (cytochrome c reductase route)
Step 1 of 1: choline dehydrogenase (EC 1.1.99.1). Genes: ambt_06940 (F5Z778)
  choline + A = betaine aldehyde + AH2 [RHEA:17433]

Not placed at a step:
Other members. Genes: betI (ambt_13110, F5ZE28)
